# Biosynthesis of various plant secondary metabolites - Flavobacterium faecale
KEGG pathway ffa00999
Organism: Flavobacterium faecale (Prokaryotes > Bacteria > Bacteroidota > Flavobacterium)
Projected from a reference pathway through KEGG orthologs, so not all of it need apply to this organism.
Class: Metabolism > Biosynthesis of other secondary metabolites

## Reactions
- L-Methionine => S-Adenosyl-L-methionine. Orthophosphate + Diphosphate + S-Adenosyl-L-methionine <=> ATP + L-Methionine + H2O (R00177, EC 2.5.1.6). Catalysed by S-adenosylmethionine synthetase: FFWV33_06735.
- cis-beta-D-Glucosyl-2-hydroxycinnamate => cis-2-Hydroxycinnamate. cis-beta-D-Glucosyl-2-hydroxycinnamate + H2O <=> cis-2-Hydroxycinnamate + D-Glucose (R04998, EC 3.2.1.21). Catalysed by beta-glucosidase: FFWV33_11150, FFWV33_14540, FFWV33_14545, FFWV33_11120, FFWV33_17720, FFWV33_18595, FFWV33_14810, FFWV33_15215, FFWV33_15325.
